MapMan bin: Protein biosynthesis > ribosome biogenesis > large ribosomal subunit (LSU) > LSU processome > 60S ribosomal subunit cytoplasmic maturation > maturation factor (NSA2)
Species: Lonicera japonica
Database: MapMan bin assignment (PLAZA 5.0)
Identifier: 17.1.2.2.3.3
Parent bin: Protein biosynthesis > ribosome biogenesis > large ribosomal subunit (LSU) > LSU processome > 60S ribosomal subunit cytoplasmic maturation

Genes assigned to this bin (2):
- Lj6A3G40
- Lj6A21G25
